DTDP-L-rhamnose biosynthesis in Aequorivita soesokkakensis

Class: Carbohydrate biosynthesis. Proteins placed by automatic annotation (unreviewed entries).

Member: dTDP-4-dehydrorhamnose 3,5-epimerase (EC 5.1.3.13). Genes: A7A78_04145 (A0A1A9LCV4)
  dTDP-4-dehydro-6-deoxy-alpha-D-glucose = dTDP-4-dehydro-beta-L-rhamnose [RHEA:16969]
Member: dTDP-4-dehydrorhamnose reductase (EC 1.1.1.133). Genes: A7A78_04150 (A0A1A9LDH7)
  dTDP-beta-L-rhamnose + NADP(+) = dTDP-4-dehydro-beta-L-rhamnose + NADPH + H(+) [RHEA:21796]
